Tryptophan metabolism - Mycolicibacterium austroafricanum
KEGG pathway maus00380
Organism: Mycolicibacterium austroafricanum (Prokaryotes > Bacteria > Actinomycetota > Mycolicibacterium)
Derived from the reference map by orthology, which does not show that the pathway is active here.
Only part of this genome's gene assignments is listed here.
Class: Metabolism > Amino acid metabolism

Reactions:
- 3-Hydroxyanthranilate => Cinnavalininate. 2 3-Hydroxyanthranilate + 4 Oxygen <=> Cinnavalininate + 2 Superoxide + 2 Hydrogen peroxide + 2 H+ (R02670, EC 1.11.1.21). Catalysed by catalase-peroxidase: katG (JN090_14205), katG (JN090_15320).
- Indole-3-acetaldehyde => Indole-3-acetate. Indole-3-acetaldehyde + NAD+ + H2O <=> Indole-3-acetate + NADH + H+ (R02678, EC 1.2.1.3). Catalysed by aldehyde dehydrogenase (NAD+): JN090_00535, JN090_09010, JN090_10155, JN090_13600, JN090_18745, JN090_20260, JN090_24565, JN090_25620, JN090_26075.
- (Indol-3-yl)acetamide => Indole-3-acetate. (Indol-3-yl)acetamide + H2O <=> Indole-3-acetate + Ammonia (R03096, EC 3.5.1.4). Catalysed by amidase: JN090_10090.
- 3-Indoleacetonitrile => (Indol-3-yl)acetamide. (Indol-3-yl)acetamide <=> 3-Indoleacetonitrile + H2O (R04020, EC 4.2.1.84). Catalysed by nitrile hydratase subunit alpha: nthA (JN090_29185); nitrile hydratase subunit beta: nthB (JN090_29190).
- 2-Oxoadipate => Glutaryl-CoA. 2-Oxoadipate + CoA + NAD+ <=> Glutaryl-CoA + CO2 + NADH + H+ (R01933, EC 1.2.1.-). Catalysed by dihydrolipoyl dehydrogenase: lpdA (JN090_02815).
- Glutaryl-CoA => Crotonoyl-CoA. Glutaryl-CoA + Electron-transferring flavoprotein <=> Crotonoyl-CoA + Reduced electron-transferring flavoprotein + CO2 (R02488, EC 1.3.8.6). Catalysed by glutaryl-CoA dehydrogenase: JN090_22690.
- Crotonoyl-CoA => (S)-3-Hydroxybutanoyl-CoA. (S)-3-Hydroxybutanoyl-CoA <=> Crotonoyl-CoA + H2O (R03026, EC 4.2.1.17). Catalysed by enoyl-CoA hydratase: JN090_22740.
- Acetoacetyl-CoA => Acetyl-CoA. 2 Acetyl-CoA <=> CoA + Acetoacetyl-CoA (R00238, EC 2.3.1.9). Catalysed by acetyl-CoA C-acetyltransferase: JN090_08865, JN090_18640.
- 5-Hydroxyindoleacetaldehyde => 5-Hydroxyindoleacetate. 5-Hydroxyindoleacetaldehyde + NAD+ + H2O <=> 5-Hydroxyindoleacetate + H+ + NADH (R04903, EC 1.2.1.3). Catalysed by aldehyde dehydrogenase (NAD+): JN090_00535, JN090_09010, JN090_10155, JN090_13600, JN090_18745, JN090_20260, JN090_24565, JN090_25620, JN090_26075.
